Pathway: beta-Alanine metabolism - Nocardia otitidiscaviarum
KEGG pathway nod00410
Organism: Nocardia otitidiscaviarum (Prokaryotes > Bacteria > Actinomycetota > Nocardia)
Derived from the reference map by orthology, which does not show that the pathway is active here.
Class: Metabolism > Metabolism of other amino acids

[Reactions]
* Propanoyl-CoA <=> Propenoyl-CoA. Propanoyl-CoA + Oxygen <=> Propenoyl-CoA + Hydrogen peroxide (R12356, EC 1.3.3.6). Catalysed by acyl-CoA oxidase: FOH10_11530, FOH10_16085.
* Propenoyl-CoA <=> 3-Hydroxypropionyl-CoA. 3-Hydroxypropionyl-CoA <=> Propenoyl-CoA + H2O (R03045, EC 4.2.1.17). Catalysed by enoyl-CoA hydratase: FOH10_25165, FOH10_18580, FOH10_22185; 3-hydroxyacyl-CoA dehydrogenase / enoyl-CoA hydratase / 3-hydroxybutyryl-CoA epimerase: FOH10_30155.
* 3-Oxopropanoate => Acetyl-CoA. 3-Oxopropanoate + CoA + NAD+ <=> Acetyl-CoA + CO2 + NADH + H+ (R00705, EC 1.2.1.18, 1.2.1.27). Catalysed by malonate-semialdehyde dehydrogenase (acetylating) / methylmalonate-semialdehyde dehydrogenase: FOH10_20760, FOH10_25185.
* 3-Oxopropanoate => Acetyl-CoA. 3-Oxopropanoate + CoA + NADP+ <=> Acetyl-CoA + CO2 + NADPH + H+ (R00706, EC 1.2.1.18). Catalysed by malonate-semialdehyde dehydrogenase (acetylating) / methylmalonate-semialdehyde dehydrogenase: FOH10_20760, FOH10_25185.
* beta-Alanine <=> 3-Oxopropanoate. beta-Alanine + 2-Oxoglutarate <=> 3-Oxopropanoate + L-Glutamate (R00908, EC 2.6.1.19, 2.6.1.55). Catalysed by 4-aminobutyrate aminotransferase: FOH10_12880; taurine---2-oxoglutarate transaminase: FOH10_20765.
* beta-Alanine => Pantothenate. ATP + (R)-Pantoate + beta-Alanine <=> AMP + Diphosphate + Pantothenate (R02473, EC 6.3.2.1). Catalysed by pantoate--beta-alanine ligase: FOH10_23440, FOH10_29175.
* L-Aspartate => beta-Alanine. L-Aspartate <=> beta-Alanine + CO2 (R00489, EC 4.1.1.11, 4.1.1.15). Catalysed by aspartate 1-decarboxylase: FOH10_29170; glutamate decarboxylase: FOH10_28265.
* 5,6-Dihydrouracil <=> 3-Ureidopropionate. 5,6-Dihydrouracil + H2O <=> 3-Ureidopropionate (R02269, EC 3.5.2.2). Catalysed by dihydropyrimidinase: hydA (FOH10_12280).
* 3-Ureidopropionate <=> beta-Alanine. 3-Ureidopropionate + H2O <=> beta-Alanine + CO2 + Ammonia (R00905, EC 3.5.1.6). Catalysed by beta-ureidopropionase: FOH10_12275; beta-ureidopropionase / N-carbamoyl-L-amino-acid hydrolase: FOH10_05390.
* 3-Aminopropanal => beta-Alanine. 3-Aminopropanal + NAD+ + H2O <=> beta-Alanine + NADH + H+ (R00904, EC 1.2.1.3). Catalysed by aldehyde dehydrogenase (NAD+): FOH10_29825, FOH10_32775.
* 4-Aminobutyraldehyde => 4-Aminobutanoate. 4-Aminobutyraldehyde + NAD+ + H2O <=> 4-Aminobutanoate + NADH + H+ (R02549, EC 1.2.1.3). Catalysed by aldehyde dehydrogenase (NAD+): FOH10_29825, FOH10_32775.
